One subsystem of EMBL GEMs Belliella baltica DSM 15883, a genome-scale metabolic model of Belliella baltica DSM 15883: 10 reactions and 9 genes.
The model file names no subsystems; reactions are grouped by the subsystem or pathway that their identifiers have in BiGG, VMH, KEGG or MetaCyc, so a group may be only a fragment of its pathway.

reaction | equation | compartment | EC | gene rule | PMID
Dihydrofolate reductase | 7,8-Dihydrofolate + NADP+ <=> NADPH + Folate | cytosol | - | WP_041779750.1 | -
Formate-tetrahydrofolate ligase | ATP + Formate + 5,6,7,8-Tetrahydrofolate => 10-Formyltetrahydrofolate + ADP + Phosphate | cytosol | 6.3.4.3 | WP_014773915.1 | -
Methenyltetrahydrofolate cyclohydrolase | H2O + 5,10-Methenyltetrahydrofolate <=> 10-Formyltetrahydrofolate + H+ | cytosol | 3.5.4.9 | WP_014773915.1 or WP_014774122.1 | -
Glycolaldehyde dehydrogenase | Glycolaldehyde + H2O + NAD+ => Glycolate + 2 H+ + NADH | cytosol | 1.2.1.21 | WP_014772002.1 | -
2-amino-4-hydroxy-6-hydroxymethyldihydropteridine diphosphokinase | ATP + 2 Amino 4 hydroxy 6 hydroxymethyl 7 8 dihydropteridine => AMP + H+ + 2 Amino 4 hydroxy 6 hydroxymethyl 7 8 dihydropteridine diphosphate | cytosol | - | WP_014772449.1 | -
Dihydropteroate synthase | 4-Aminobenzoate + 2 Amino 4 hydroxy 6 hydroxymethyl 7 8 dihydropteridine diphosphate => Dihydropteroate + Diphosphate | cytosol | 2.5.1.15 | WP_014770848.1 | -
Methylenetetrahydrofolate dehydrogenase (NADP) | 5,10-Methylenetetrahydrofolate + NADP+ <=> 5,10-Methenyltetrahydrofolate + NADPH | cytosol | 1.5.1.5 | WP_014774122.1 | -
Tetrahydrofolate aminomethyltransferase | H2O + 5,10-Methenyltetrahydrofolate => 5-Formyltetrahydrofolate + H+ | cytosol | 2.1.2.10 | WP_014771825.1 | -
5 formethyltetrahydrofolate cyclo ligase | 5-Formyltetrahydrofolate + ATP => ADP + 5,10-Methenyltetrahydrofolate + Phosphate | cytosol | 6.3.3.2 | WP_014771955.1 | -
5 10 methylenetetrahydrofolatereductase  NADPH | 2 H+ + 5,10-Methylenetetrahydrofolate + NADPH => 5-Methyltetrahydrofolate + NADP+ | cytosol | 1.5.1.20 | WP_014773970.1 | -

Subsystem: Folate Metabolism